A KEGG organism pathway
Organism: Sphingopyxis sp. J-6 (Prokaryotes > Bacteria > Alphaproteobacteria > Sphingopyxis)
Derived from the reference map by orthology, which does not show that the pathway is active here.

[Reactions]
* Chloroacetaldehyde => Chloroacetic acid. Chloroacetaldehyde + NAD+ + H2O <=> Chloroacetic acid + NADH + H+ (R05286, EC 1.2.1.3). Catalysed by aldehyde dehydrogenase (NAD+): V6U71_07460, V6U71_09270, V6U71_09430, V6U71_16750.
* Chloroacetic acid => Glycolate. Chloroacetic acid + H2O <=> Glycolate + Hydrochloric acid (R05287, EC 3.8.1.3). Catalysed by haloacetate dehalogenase: V6U71_04270.
* trans-3-Chloro-2-propene-1-ol => trans-3-Chloroallyl aldehyde. trans-3-Chloro-2-propene-1-ol + NAD+ <=> trans-3-Chloroallyl aldehyde + NADH + H+ (R05233, EC 1.1.1.1). Catalysed by S-(hydroxymethyl)glutathione dehydrogenase / alcohol dehydrogenase: V6U71_02075, V6U71_19160.
* trans-3-Chloroallyl aldehyde => trans-3-Chloroacrylic acid. trans-3-Chloroallyl aldehyde + H2O <=> trans-3-Chloroacrylic acid + 2 H+ (R05237, EC 1.2.1.3). Catalysed by aldehyde dehydrogenase (NAD+): V6U71_07460, V6U71_09270, V6U71_09430, V6U71_16750.
* cis-3-Chloro-2-propene-1-ol => cis-3-Chloroallyl aldehyde. cis-3-Chloro-2-propene-1-ol + NAD+ <=> cis-3-Chloroallyl aldehyde + NADH + H+ (R05234, EC 1.1.1.1). Catalysed by S-(hydroxymethyl)glutathione dehydrogenase / alcohol dehydrogenase: V6U71_02075, V6U71_19160.
* cis-3-Chloroallyl aldehyde => cis-3-Chloroacrylic acid. cis-3-Chloroallyl aldehyde + H2O <=> cis-3-Chloroacrylic acid + 2 H+ (R05238, EC 1.2.1.3). Catalysed by aldehyde dehydrogenase (NAD+): V6U71_07460, V6U71_09270, V6U71_09430, V6U71_16750.

Name of this pathway: Chloroalkane and chloroalkene degradation - Sphingopyxis sp. J-6
KEGG pathway spjj00625
Class: Metabolism > Xenobiotics biodegradation and metabolism
